3,4-dihydroxybenzoate biosynthesis in Sporothrix brasiliensis 5110

Class: Aromatic compound metabolism. Proteins placed by automatic annotation (unreviewed entries).

Sub-pathway: 3,4-dihydroxybenzoate from 3-dehydroquinate
Step 1 of 2: 3-dehydroquinate dehydratase (EC 4.2.1.10). Genes: qutE (SPBR_07940, A0A0C2ETD8)
  3-dehydroquinate = 3-dehydroshikimate + H2O [RHEA:21096]
